Organism: Acinetobacter pseudolwoffii. Proteins placed by automatic annotation (unreviewed entries).

Member: aconitate hydratase (EC 4.2.1.3); 2-methylisocitrate dehydratase (EC 4.2.1.99). Genes: F906_01059 (N9MAW5)
  citrate = D-threo-isocitrate [RHEA:10336]
  (2S,3R)-3-hydroxybutane-1,2,3-tricarboxylate = 2-methyl-cis-aconitate + H2O [RHEA:17941]
Member: methylisocitrate lyase (EC 4.1.3.30). Genes: prpB (F906_01328, N9M7E7)
  (2S,3R)-3-hydroxybutane-1,2,3-tricarboxylate = pyruvate + succinate [RHEA:16809]

Pathway: propanoate degradation (organic acid metabolism) in Acinetobacter pseudolwoffii.
